Glycine, serine, alanine, and threonine metabolism in Aquimixticola soesokkakensis CECT 8620
Subsystem of EMBL GEMs Aquimixticola soesokkakensis CECT 8620, a genome-scale metabolic model of Aquimixticola soesokkakensis CECT 8620. It holds 3 reactions and 3 genes.
The model file names no subsystems; reactions are grouped by the subsystem or pathway that their identifiers have in BiGG, VMH, KEGG or MetaCyc, so a group may be only a fragment of its pathway.

- L-Homoserine + NAD+ <=> L-Aspartate 4-semialdehyde + H+ + NADH in the cytosol. HSDx (EC 1.1.1.3), encoded by WP_085836076.1.
- L-Allo-threonine => Acetaldehyde + Glycine in the cytosol. L-allo-Threonine Aldolase (EC 4.1.2.5), encoded by WP_085837935.1.
- L-Threonine => Acetaldehyde + Glycine in the cytosol. Threonine aldolase (EC 4.1.2.5), encoded by WP_085835237.1 or WP_085837935.1.